Peptidoglycan recycling in Kribbella voronezhensis

Class: Cell wall biogenesis. Proteins placed by automatic annotation (unreviewed entries).

Member: anhydro-N-acetylmuramic acid kinase (EC 2.7.1.170). Genes: anmK (EV138_3737, A0A4V3FKG7)
  1,6-anhydro-N-acetyl-beta-muramate + ATP + H2O = N-acetyl-D-muramate 6-phosphate + ADP + H(+) [RHEA:24952]
